Citrate cycle (TCA cycle) - Tropheryma whipplei Twist
KEGG pathway twh00020
Organism: Tropheryma whipplei Twist (Prokaryotes > Bacteria > Actinomycetota > Tropheryma)
Projected from a reference pathway through KEGG orthologs, so not all of it need apply to this organism.
Class: Metabolism > Carbohydrate metabolism

The citrate cycle (TCA cycle, Krebs cycle) is an important aerobic pathway for the final steps of the oxidation of carbohydrates and fatty acids. The cycle starts with acetyl-CoA, the activated form of acetate, derived from glycolysis and pyruvate oxidation for carbohydrates and from beta oxidation of fatty acids. The two-carbon acetyl group in acetyl-CoA is transferred to the four-carbon compound of oxaloacetate to form the six-carbon compound of citrate. In a series of reactions two carbons in citrate are oxidized to CO2 and the reaction pathway supplies NADH for use in the oxidative phosphorylation and other metabolic processes. The pathway also supplies important precursor metabolites including 2-oxoglutarate. At the end of the cycle the remaining four-carbon part is transformed back to oxaloacetate. According to the genome sequence data, many organisms seem to lack genes for the full cycle, but contain genes for specific segments.

## Pyruvate oxidation, pyruvate => acetyl-CoA (module M00307, complete in this genome)
1. Pyruvate + Thiamin diphosphate => 2-(alpha-Hydroxyethyl)thiamine diphosphate. Pyruvate + Thiamin diphosphate <=> 2-(alpha-Hydroxyethyl)thiamine diphosphate + CO2 (R00014, EC 1.2.4.1). Catalysed by pyruvate dehydrogenase E1 component: aceE (TWT_255).
2. 2-(alpha-Hydroxyethyl)thiamine diphosphate + Enzyme N6-(lipoyl)lysine <=> [Dihydrolipoyllysine-residue acetyltransferase] S-acetyldihydrolipoyllysine + Thiamin diphosphate (R03270, EC 1.2.4.1). Catalysed by pyruvate dehydrogenase E1 component: aceE.
3. [Dihydrolipoyllysine-residue acetyltransferase] S-acetyldihydrolipoyllysine <=> Acetyl-CoA + Enzyme N6-(dihydrolipoyl)lysine. Acetyl-CoA + Enzyme N6-(dihydrolipoyl)lysine <=> CoA + [Dihydrolipoyllysine-residue acetyltransferase] S-acetyldihydrolipoyllysine (R02569, EC 2.3.1.12). Catalysed by pyruvate dehydrogenase E2 component (dihydrolipoyllysine-residue acetyltransferase): sucB (TWT_503).
* Alternative to steps 1-3: Pyruvate => Acetyl-CoA. Pyruvate + CoA + NAD+ <=> Acetyl-CoA + CO2 + NADH + H+ (R00209, EC 1.2.1.104). Catalysed by pyruvate dehydrogenase E1 component: aceE; dihydrolipoyl dehydrogenase: lpd (TWT_502); pyruvate dehydrogenase E2 component (dihydrolipoyllysine-residue acetyltransferase): sucB.
4. Enzyme N6-(dihydrolipoyl)lysine <=> Enzyme N6-(lipoyl)lysine. Enzyme N6-(dihydrolipoyl)lysine + NAD+ <=> Enzyme N6-(lipoyl)lysine + NADH + H+ (R07618, EC 1.8.1.4). Catalysed by dihydrolipoyl dehydrogenase: lpd.

## Further reactions
* Pyruvate => Oxaloacetate. ATP + Pyruvate + HCO3- <=> ADP + Orthophosphate + Oxaloacetate (R00344, EC 6.4.1.1). Catalysed by pyruvate carboxylase: pca (TWT_630).

## Modules complete in this genome
* Pyruvate oxidation, pyruvate => acetyl-CoA (M00307)
